Pathway: Streptomycin biosynthesis - Spiroplasma sp. NBRC 100390
KEGG pathway sprn00521
Organism: Spiroplasma sp. NBRC 100390 (Prokaryotes > Bacteria > Mycoplasmatota > Spiroplasma)
Genes are placed on KEGG's reference pathway by orthology. The organism may not use every step.
Class: Metabolism > Biosynthesis of other secondary metabolites

Streptomycin is an aminocyclitol-aminoglycoside antibiotic produced by Streptomyces griseus. Streptomycin consists of aminocyclitol (streptidine), 6-deoxyhexose (streptose), and N-methyl-L-glucosamine moieties, which are formed by independent biosynthetic pathways. All of the moieties are derived from D-glucose. The streptidine moiety is synthesized via myo-inositol, which is then oxidized at C-1 and transaminated to give scyllo-inosamine. After phosphorylation, the compound is transamidinated by arginine. The same procedure is repeated at the C-3 position. The streptose moiety is made from D-glucose via a dTDP-glucose pathway. The exact biosynthetic route for the N-methyl-L-glucosamine moiety is unknown, though the biosynthetic gene cluster have been proposed.

## Reactions
D-Glucose 1-phosphate <=> D-Glucose 6-phosphate (R08639, EC 5.4.2.2). Catalysed by phosphoglucomutase: manB (S100390_v1c02700).
D-Glucose => D-Glucose 6-phosphate. ATP + D-Glucose <=> ADP + D-Glucose 6-phosphate (R00299, EC 2.7.1.2). Catalysed by glucokinase: glk (S100390_v1c00760).
